Organism: Mycolicibacterium neworleansense. Proteins placed by automatic annotation (unreviewed entries).

Sub-pathway: IMP from 5-formamido-1-(5-phospho-D-ribosyl)imidazole-4-carboxamide
Step 1 of 1: IMP cyclohydrolase (EC 3.5.4.10); phosphoribosylaminoimidazolecarboxamide formyltransferase (EC 2.1.2.3). Genes: purH (BN2156_05459, A0A0H5RWQ1)
  IMP + H2O = 5-formamido-1-(5-phospho-D-ribosyl)imidazole-4-carboxamide [RHEA:18445]
  (6R)-10-formyltetrahydrofolate + 5-amino-1-(5-phospho-beta-D-ribosyl)imidazole-4-carboxamide = 5-formamido-1-(5-phospho-D-ribosyl)imidazole-4-carboxamide + (6S)-5,6,7,8-tetrahydrofolate [RHEA:22192]

Sub-pathway: N(1)-(5-phospho-D-ribosyl)glycinamide from 5-phospho-alpha-D-ribose 1-diphosphate
Step 1 of 2: amidophosphoribosyltransferase (EC 2.4.2.14). Genes: purF (BN2156_05803, A0A0H5RXQ8)
  5-phospho-beta-D-ribosylamine + L-glutamate + diphosphate = 5-phospho-alpha-D-ribose 1-diphosphate + L-glutamine + H2O [RHEA:14905]
Step 2 of 2: phosphoribosylamine--glycine ligase (EC 6.3.4.13). Genes: purD (BN2156_05840, A0A0H5RZG4)
  5-phospho-beta-D-ribosylamine + glycine + ATP = N(1)-(5-phospho-beta-D-ribosyl)glycinamide + ADP + phosphate + H(+) [RHEA:17453]

Sub-pathway: N(2)-formyl-N(1)-(5-phospho-D-ribosyl)glycinamide from N(1)-(5-phospho-D-ribosyl)glycinamide (10-formyl THF route)
Step 1 of 1: phosphoribosylglycinamide formyltransferase 1 (EC 2.1.2.2). Genes: purN (BN2156_05460, A0A0H5RXI8)
  N(1)-(5-phospho-beta-D-ribosyl)glycinamide + (6R)-10-formyltetrahydrofolate = N(2)-formyl-N(1)-(5-phospho-beta-D-ribosyl)glycinamide + (6S)-5,6,7,8-tetrahydrofolate + H(+) [RHEA:15053]

Sub-pathway: 5-amino-1-(5-phospho-D-ribosyl)imidazole from N(2)-formyl-N(1)-(5-phospho-D-ribosyl)glycinamide
Step 1 of 2: phosphoribosylformylglycinamidine synthase (EC 6.3.5.3). Genes: purL (BN2156_05811, A0A0H5RY92), purS (BN2156_05821, A0A0H5RYA2)
  N(2)-formyl-N(1)-(5-phospho-beta-D-ribosyl)glycinamide + L-glutamine + ATP + H2O = 2-formamido-N(1)-(5-O-phospho-beta-D-ribosyl)acetamidine + L-glutamate + ADP + phosphate + H(+) [RHEA:17129]
Step 1 of 2: phosphoribosylformylglycinamidine synthase (EC 6.3.5.3); glutaminase (EC 3.5.1.2). Genes: purQ (BN2156_05820, A0A0H5RZC2)
  N(2)-formyl-N(1)-(5-phospho-beta-D-ribosyl)glycinamide + L-glutamine + ATP + H2O = 2-formamido-N(1)-(5-O-phospho-beta-D-ribosyl)acetamidine + L-glutamate + ADP + phosphate + H(+) [RHEA:17129]
  L-glutamine + H2O = L-glutamate + NH4(+) [RHEA:15889]
Step 2 of 2: phosphoribosylformylglycinamidine cyclo-ligase (EC 6.3.3.1). Genes: purM (BN2156_05802, A0A0H5SBR5)
  2-formamido-N(1)-(5-O-phospho-beta-D-ribosyl)acetamidine + ATP = 5-amino-1-(5-phospho-beta-D-ribosyl)imidazole + ADP + phosphate + H(+) [RHEA:23032]

Sub-pathway: 5-amino-1-(5-phospho-D-ribosyl)imidazole-4-carboxylate from 5-amino-1-(5-phospho-D-ribosyl)imidazole (N5-CAIR route)
Step 1 of 2: 5-(carboxyamino)imidazole ribonucleotide synthase (EC 6.3.4.18). Genes: purK (BN2156_02512, A0A0H5S3G0)
  5-amino-1-(5-phospho-beta-D-ribosyl)imidazole + hydrogencarbonate + ATP = 5-carboxyamino-1-(5-phospho-D-ribosyl)imidazole + ADP + phosphate + 2 H(+) [RHEA:19317]
Step 2 of 2: 5-(carboxyamino)imidazole ribonucleotide mutase (EC 5.4.99.18). Genes: purE (BN2156_02511, A0A0H5RNS9)
  5-carboxyamino-1-(5-phospho-D-ribosyl)imidazole + H(+) = 5-amino-1-(5-phospho-D-ribosyl)imidazole-4-carboxylate [RHEA:13193]

Sub-pathway: 5-amino-1-(5-phospho-D-ribosyl)imidazole-4-carboxamide from 5-amino-1-(5-phospho-D-ribosyl)imidazole-4-carboxylate
Step 1 of 2: phosphoribosylaminoimidazolesuccinocarboxamide synthase (EC 6.3.2.6). Genes: purC (BN2156_05830, A0A0H5RZF5)
  5-amino-1-(5-phospho-D-ribosyl)imidazole-4-carboxylate + L-aspartate + ATP = (2S)-2-[5-amino-1-(5-phospho-beta-D-ribosyl)imidazole-4-carboxamido]succinate + ADP + phosphate + 2 H(+) [RHEA:22628]
Step 2 of 2: adenylosuccinate lyase (EC 4.3.2.2). Genes: BN2156_05835 (A0A0H5RZG0)
  (2S)-2-[5-amino-1-(5-phospho-beta-D-ribosyl)imidazole-4-carboxamido]succinate = 5-amino-1-(5-phospho-beta-D-ribosyl)imidazole-4-carboxamide + fumarate [RHEA:23920]
  N(6)-(1,2-dicarboxyethyl)-AMP = fumarate + AMP [RHEA:16853]

Sub-pathway: formate from 10-formyl-5,6,7,8-tetrahydrofolate
Step 1 of 1: formyltetrahydrofolate deformylase (EC 3.5.1.10). Genes: purU (BN2156_02242, A0A0H5RPI6)
  (6R)-10-formyltetrahydrofolate + H2O = (6S)-5,6,7,8-tetrahydrofolate + formate + H(+) [RHEA:19833]

Pathway: IMP biosynthesis via de novo pathway (purine metabolism) in Mycolicibacterium neworleansense.
